Carbohydrate-active enzymes of one genome, by CAZy family (locus or protein name [GenBank protein]).
Glycoside Hydrolases (GH) in 86 proteins; GlycosylTransferases (GT) in 43 proteins; Polysaccharide Lyases (PL) in 7 proteins; Carbohydrate Esterases (CE) in 5 proteins; Auxiliary Activitys (AA) in 1 proteins; Carbohydrate-Binding Modules (CBM) in 21 proteins

GH1 (9): M5T43_20030 [UWC76343.1]; M5T43_04125 [UWC78502.1]; M5T43_07145 [UWC79056.1]; M5T43_11775 [UWC79890.1]; M5T43_18165 [UWC76005.1]; M5T43_05905 [UWC78831.1]; M5T43_08595 (AscB) [UWC79322.1]; M5T43_04855 [UWC78629.1]; M5T43_05820 [UWC78814.1]
GH2 (2): M5T43_12360 [UWC79999.1]; M5T43_03215 (EbgA) [UWC78329.1]
GH3 (4): M5T43_08635 (BglX) [UWC79330.1]; M5T43_15110 [UWC75431.1]; M5T43_10365 [UWC79634.1]; M5T43_16210 (NagZ) (fragment) [UWC80421.1]
GH4 (6): M5T43_00460 [UWC77817.1]; M5T43_25510 [UWC77360.1]; M5T43_24855 [UWC77240.1]; M5T43_09370 [UWC79468.1]; M5T43_00100 [UWC77754.1]; M5T43_15315 [UWC75472.1]
GH5+CBM35 (1): M5T43_05815 [UWC80311.1]
GH8 (2): M5T43_01105 [UWC77936.1]; M5T43_01165 (BcsZ) [UWC77947.1]
GH13 (6): M5T43_11495 [UWC79837.1]; M5T43_13310 (TreY) [UWC80181.1]; M5T43_24845 (TreC) [UWC77238.1]; M5T43_00885 [UWC77896.1]; M5T43_09680 (AmyA) [UWC79517.1]; M5T43_11525 [UWC79843.1]
GH18 (1): M5T43_15535 [UWC75516.1]
GH18+CBM5 (2): M5T43_19485 [UWC76239.1]; M5T43_23575 [UWC77008.1]
GH19 (2): M5T43_20400 [UWC76415.1]; M5T43_17895 [UWC75953.1]
GH19+CBM73 (1): M5T43_22545 [UWC76807.1]
GH23 (6): M5T43_03740 (MltC) [UWC78428.1]; M5T43_23725 (SltY) [UWC77037.1]; M5T43_17780 [UWC80439.1]; M5T43_25770 [UWC77410.1]; M5T43_10345 (EmtA) [UWC79630.1]; M5T43_06780 (MltF) [UWC78984.1]
GH23+CBM50+CBM50 (1): M5T43_22370 (MltD) [UWC76780.1]
GH24 (1): M5T43_01225 [UWC77958.1]
GH28 (2): M5T43_20200 [UWC76375.1]; M5T43_21745 [UWC76671.1]
GH31 (2): M5T43_18140 [UWC76000.1]; M5T43_00450 (YicI) [UWC77815.1]
GH32 (2): M5T43_20005 [UWC76339.1]; M5T43_04790 [UWC78619.1]
GH33 (1): M5T43_12510 [UWC80028.1]
GH36 (1): M5T43_27155 [UWC77646.1]
GH37 (2): M5T43_01235 [UWC77960.1]; M5T43_10350 [UWC79631.1]
GH42 (1): M5T43_20950 [UWC76518.1]
GH43 (1): M5T43_22990 [UWC76893.1]
GH43+CBM91 (3): M5T43_03120 [UWC78313.1]; M5T43_03580 [UWC78397.1]; M5T43_14745 [UWC75367.1]
GH53 (1): M5T43_20955 [UWC76519.1]
GH54 (1): M5T43_15600 [UWC75528.1]
GH63 (1): M5T43_03190 (YgjK) [UWC78325.1]
GH77 (1): M5T43_01755 (MalQ) [UWC78058.1]
GH78 (1): M5T43_13795 [UWC80269.1]
GH91 (1): M5T43_27125 [UWC77640.1]
GH102 (1): M5T43_05205 (MltA) [UWC78696.1]
GH103 (1): M5T43_05985 (MltB) [UWC78847.1]
GH105 (1): M5T43_09845 [UWC79542.1]
GH108 (3): M5T43_23585 [UWC77010.1]; M5T43_15750 [UWC75558.1]; M5T43_14490 [UWC75323.1]
GH127 (1): M5T43_07765 [UWC79164.1]
GH186 (2): M5T43_16460 (MdoG) [UWC75688.1]; M5T43_14100 [UWC75249.1]
GHnc (6): M5T43_00890 [UWC77897.1]; M5T43_27860 [UWC80983.1]; M5T43_29530 [UWC80669.1]; M5T43_14930 [UWC75402.1]; M5T43_30455 (fragment) [UWC81017.1]; M5T43_16260 (YceG) [UWC75651.1]
GT2 (8): M5T43_00745 [UWC77870.1]; M5T43_01155 (BcsA) [UWC77945.1]; M5T43_01440 (ArnC) [UWC77997.1]; M5T43_22210 [UWC76750.1]; M5T43_01085 (BcsA) [UWC77933.1]; M5T43_16455 (MdoH) [UWC75687.1]; M5T43_09090 [UWC79415.1]; M5T43_00660 [UWC77856.1]
GT4 (10): M5T43_00685 [UWC77858.1]; M5T43_09165 [UWC79429.1]; M5T43_09055 [UWC79408.1]; M5T43_22215 [UWC76751.1]; M5T43_17040 [UWC75791.1]; M5T43_00690 [UWC77859.1]; M5T43_09060 [UWC79409.1]; M5T43_09170 [UWC79430.1]; M5T43_22220 [UWC76752.1]; M5T43_09065 [UWC79410.1]
GT4+GT4 (1): M5T43_09160 [UWC79428.1]
GT5 (1): M5T43_01700 (GlgA) [UWC78047.1]
GT9 (5): M5T43_00720 (RfaC) [UWC77865.1]; M5T43_00695 (RfaQ) [UWC77860.1]; M5T43_00725 (RfaF) [UWC77866.1]; M5T43_15875 [UWC80418.1]; M5T43_00705 [UWC77862.1]
GT19 (1): M5T43_22565 (LpxB) [UWC76811.1]
GT20 (1): M5T43_09825 (OtsA) [UWC79538.1]
GT26 (1): M5T43_26605 (RffM) [UWC77550.1]
GT28 (1): M5T43_23090 (MurG) [UWC76913.1]
GT30 (1): M5T43_00665 (WaaA) [UWC77857.1]
GT35 (2): M5T43_01750 (MalP) [UWC78057.1]; M5T43_01705 (GlgP) [UWC78048.1]
GT51 (4): M5T43_02585 (MtgA) [UWC78213.1]; M5T43_06945 (PbpC) [UWC79016.1]; M5T43_22730 (MrcB) [UWC76844.1]; M5T43_01790 (MrcA) [UWC78065.1]
GT56 (1): M5T43_26615 [UWC77552.1]
GT73 (1): M5T43_00715 [UWC77864.1]
GT83 (1): M5T43_01455 (ArnT) [UWC78000.1]
GT119 (2): M5T43_19195 (MrdB) [UWC76186.1]; M5T43_23095 (FtsW) [UWC76914.1]
GT120 (1): M5T43_26610 (WzyE) [UWC77551.1]
GT121 (1): M5T43_00710 [UWC77863.1]
PL2 (1): M5T43_16770 [UWC75744.1]
PL9 (1): M5T43_27495 [UWC77708.1]
PL17 (1): M5T43_10205 [UWC79610.1]
PL22 (2): M5T43_04765 [UWC78614.1]; M5T43_04800 [UWC80305.1]
PL38 (2): M5T43_10235 [UWC80359.1]; M5T43_10210 [UWC79611.1]
CE4 (1): M5T43_16830 (PuuE) [UWC75755.1]
CE8 (2): M5T43_18465 [UWC76059.1]; M5T43_13960 [UWC75222.1]
CE9 (1): M5T43_19035 (NagA) [UWC76162.1]
CE11 (1): M5T43_23060 (LpxC) [UWC76907.1]
AA10+CBM73 (1): M5T43_24820 (GbpA) [UWC77233.1]
CBM34+GH13 (1): M5T43_21510 (MalZ) [UWC80470.1]
CBM41+CBM48+GH13 (1): M5T43_22745 (PulA) [UWC76847.1]
CBM48+GH13 (4): M5T43_01685 (GlgB) [UWC78044.1]; M5T43_13315 (TreZ) [UWC80182.1]; M5T43_13305 (GlgX) [UWC80180.1]; M5T43_01690 (GlgX) [UWC78045.1]
CBM50 (4): M5T43_16935 (LysM) [UWC75772.1]; M5T43_04250 (ActS) [UWC78525.1]; M5T43_05535 (NlpD) [UWC78760.1]; M5T43_09940 (MepM) [UWC79561.1]
CBM96 (1): M5T43_11125 [UWC79769.1]

Name of this entry: Klebsiella oxytoca ST34.